# Vitamin B6 metabolism - Nocardioides mesophilus
KEGG pathway nmes00750
Organism: Nocardioides mesophilus (Prokaryotes > Bacteria > Actinomycetota > Nocardioides)
The steps and any description are KEGG's general ones. This genome's genes are matched to them by orthology.
Class: Metabolism > Metabolism of cofactors and vitamins

## Reactions
  2-Oxo-3-hydroxy-4-phosphobutanoate <=> O-Phospho-4-hydroxy-L-threonine. O-Phospho-4-hydroxy-L-threonine + 2-Oxoglutarate <=> 2-Oxo-3-hydroxy-4-phosphobutanoate + L-Glutamate (R05085, EC 2.6.1.52). Catalysed by phosphoserine aminotransferase: H9L09_04815.
  Pyridoxine phosphate => Pyridoxal phosphate. Pyridoxine phosphate + Oxygen <=> Hydrogen peroxide + Pyridoxal phosphate (R00278, EC 1.4.3.5). Catalysed by pyridoxamine 5'-phosphate oxidase: pdxH (H9L09_13070).
  D-Ribose 5-phosphate + D-Glyceraldehyde 3-phosphate + L-Glutamine => Pyridoxal phosphate. D-Ribose 5-phosphate + D-Glyceraldehyde 3-phosphate + L-Glutamine <=> Pyridoxal phosphate + L-Glutamate + 3 H2O + Orthophosphate (R10089, EC 4.3.3.6). Catalysed by pyridoxal 5'-phosphate synthase pdxS subunit: pdxS (H9L09_18905); pyridoxal 5'-phosphate synthase pdxT subunit: pdxT (H9L09_18910).
  O-Phospho-4-hydroxy-L-threonine => 4-Hydroxy-L-threonine. O-Phospho-4-hydroxy-L-threonine + H2O <=> 4-Hydroxy-L-threonine + Orthophosphate (R05086, EC 4.2.3.1). Catalysed by threonine synthase: H9L09_05320, H9L09_15715.
  Pyridoxine <=> Pyridoxal. Pyridoxine + NADP+ <=> Pyridoxal + NADPH + H+ (R01708, EC 1.1.1.65). Catalysed by pyridoxine 4-dehydrogenase: H9L09_16015, H9L09_16195.
  Pyridoxal => Pyridoxal phosphate. ATP + Pyridoxal <=> ADP + Pyridoxal phosphate (R00174, EC 2.7.1.35). Catalysed by pyridoxine kinase: pdxY (H9L09_05490).
  Pyridoxine <=> Pyridoxal. Pyridoxine + Oxygen <=> Pyridoxal + Hydrogen peroxide (R01711, EC 1.4.3.5). Catalysed by pyridoxamine 5'-phosphate oxidase: pdxH.
  Pyridoxine => Pyridoxine phosphate. ATP + Pyridoxine <=> ADP + Pyridoxine phosphate (R01909, EC 2.7.1.35). Catalysed by pyridoxine kinase: pdxY.
  Pyridoxamine phosphate => Pyridoxal phosphate. Pyridoxamine phosphate + H2O + Oxygen <=> Pyridoxal phosphate + Ammonia + Hydrogen peroxide (R00277, EC 1.4.3.5). Catalysed by pyridoxamine 5'-phosphate oxidase: pdxH.
  Pyridoxamine <=> Pyridoxal. Pyridoxamine + H2O + Oxygen <=> Pyridoxal + Ammonia + Hydrogen peroxide (R01710, EC 1.4.3.5). Catalysed by pyridoxamine 5'-phosphate oxidase: pdxH.
  Pyridoxamine => Pyridoxamine phosphate. ATP + Pyridoxamine <=> ADP + Pyridoxamine phosphate (R02493, EC 2.7.1.35). Catalysed by pyridoxine kinase: pdxY.

## Modules complete in this genome
  Pyridoxal phosphate biosynthesis, R5P + glyceraldehyde-3P + glutamine => pyridoxal-P (M00916)
